Metabolic network rhea_BACSU of Bacillus subtilis (strain 168): one group of reactions.

- molybdopterin molybdotransferase: Mo-molybdopterin + AMP + H(+) <=> adenylyl-molybdopterin + molybdate [generic compartment 1]. Genes: moeA

Group: Transferases: transferring molybdenum- or tungsten-containing groups (EC 2.10)
